Phospholipid biosynthesis in Tabrizicola piscis K13M18

Genome GCF_003940805.1 (Alphaproteobacteria); 7 of 8 orthologous groups present.

- PlsB, Glycerol-3-phosphate O-acyltransferase (COG2937; EC 2.3.1.15): EI545_RS06885 (WP_125324783.1, 444 aa)
- PlsC, 1-acyl-sn-glycerol-3-phosphate acyltransferase (COG0204; EC 2.3.1.51): EI545_RS03075 (WP_125324106.1, 273 aa), EI545_RS09185 (WP_125325192.1, 241 aa), EI545_RS19565 (WP_245990203.1, 191 aa)
- CdsA, CDP-diglyceride synthetase (COG0575; EC 2.7.7.41): EI545_RS01210 (WP_125323770.1, 311 aa)
- Cls, Phosphatidylserine/phosphatidylglycerophosphate/cardiolipin synthase (COG1502; EC 2.7.8.8): EI545_RS06640 (WP_125324739.1, 519 aa)
- Psd, Phosphatidylserine decarboxylase (COG0688; EC 4.1.1.65): EI545_RS03960 (WP_125324266.1, 230 aa)
- PgsA, Phosphatidylglycerophosphate synthase (COG0558; EC 2.7.8.5): EI545_RS00740 (WP_125323685.1, 212 aa), EI545_RS09495 (WP_125327346.1, 221 aa), EI545_RS19575 (WP_125327040.1, 209 aa)
- PgpA, Phosphatidylglycerophosphatase A (COG1267; EC 3.1.3.27): EI545_RS01795 (WP_125323873.1, 168 aa)
Not found in this genome: PgpB (COG0671)
